Heparin biosynthesis in Oryzias latipes

Class: Glycan metabolism. Proteins placed by automatic annotation (unreviewed entries).

Member: heparosan-N-sulfate-glucuronate 5-epimerase (EC 5.1.3.17). Genes: glceb (H2L911)
  [heparosan-N-sulfate](n) = [heparan-N-sulfate](n) [RHEA:20197]
Member: [heparan sulfate]-glucosamine N-sulfotransferase (EC 2.8.2.8). Genes: ndst1 (H2LJN5)
  alpha-D-glucosaminyl-[heparan sulfate](n) + 3'-phosphoadenylyl sulfate = N-sulfo-alpha-D-glucosaminyl-[heparan sulfate](n) + adenosine 3',5'-bisphosphate + 2 H(+) [RHEA:21980]
Other members. Genes: ndst3 (H2LNF3), ndst2a (A0A3B3H7W9)
